Organism: Pseudolactococcus laudensis. Proteins placed by automatic annotation (unreviewed entries).

Sub-pathway: L-leucine from 3-methyl-2-oxobutanoate
Step 1 of 4: 2-isopropylmalate synthase (EC 2.3.3.13). Genes: leuA (HZR21_03785, A0A7V8SJE9)
  3-methyl-2-oxobutanoate + acetyl-CoA + H2O = (2S)-2-isopropylmalate + CoA + H(+) [RHEA:21524]
Step 2 of 4: 3-isopropylmalate dehydratase (EC 4.2.1.33). Genes: leuD (HZR21_03765, A0A7V8N046), leuC (HZR21_03770, A0A7V8N0A5)
  (2R,3S)-3-isopropylmalate = (2S)-2-isopropylmalate [RHEA:32287]
Step 3 of 4: 3-isopropylmalate dehydrogenase (EC 1.1.1.85). Genes: leuB (HZR21_03780, A0A7V8SJG0)
  (2R,3S)-3-isopropylmalate + NAD(+) = 4-methyl-2-oxopentanoate + CO2 + NADH [RHEA:32271]
Step 4 of 4: branched-chain-amino-acid transaminase (EC 2.6.1.42). Genes: HZR21_10535 (A0A7V8N2R7)
  L-isoleucine + 2-oxoglutarate = (S)-3-methyl-2-oxopentanoate + L-glutamate [RHEA:24801]
  L-leucine + 2-oxoglutarate = 4-methyl-2-oxopentanoate + L-glutamate [RHEA:18321]
  L-valine + 2-oxoglutarate = 3-methyl-2-oxobutanoate + L-glutamate [RHEA:24813]

Pathway: L-leucine biosynthesis (amino-acid biosynthesis) in Pseudolactococcus laudensis.
